A KEGG organism pathway
Organism: Janibacter alittae (Prokaryotes > Bacteria > Actinomycetota > Janibacter)
Projected from a reference pathway through KEGG orthologs, so not all of it need apply to this organism.
Only part of this genome's gene assignments is listed here.

Reactions:
* L-Tyrosine <=> 3-(4-Hydroxyphenyl)pyruvate. L-Tyrosine + 2-Oxoglutarate <=> 3-(4-Hydroxyphenyl)pyruvate + L-Glutamate (R00734, EC 2.6.1.9). Catalysed by histidinol-phosphate aminotransferase: V1351_09590.

The pathway described above: Novobiocin biosynthesis - Janibacter alittae
KEGG pathway jai00401
Class: Metabolism > Biosynthesis of other secondary metabolites
